Pathway: Aminoacyl-tRNA biosynthesis - Comamonas thiooxydans
KEGG pathway ctt00970
Organism: Comamonas thiooxydans (Prokaryotes > Bacteria > Betaproteobacteria > Comamonas)
Genes are placed on KEGG's reference pathway by orthology. The organism may not use every step.
Class: Genetic Information Processing > Translation

[Reactions]
L-Asparaginyl-tRNA(Asn) => L-Aspartyl-tRNA(Asn). L-Asparaginyl-tRNA(Asn) + L-Glutamate + Orthophosphate + ADP <=> L-Aspartyl-tRNA(Asn) + L-Glutamine + ATP + H2O (R04212, EC 6.3.5.6). Catalysed by aspartyl-tRNA(Asn)/glutamyl-tRNA(Gln) amidotransferase subunit A: CtCNB1_0277, CtCNB1_3233, CtCNB1_4151; aspartyl-tRNA(Asn)/glutamyl-tRNA(Gln) amidotransferase subunit B: CtCNB1_0276; aspartyl-tRNA(Asn)/glutamyl-tRNA(Gln) amidotransferase subunit C: CtCNB1_0278.
Glutaminyl-tRNA => L-Glutamyl-tRNA(Gln). Glutaminyl-tRNA + L-Glutamate + Orthophosphate + ADP <=> L-Glutamyl-tRNA(Gln) + L-Glutamine + ATP + H2O (R03905, EC 6.3.5.7). Catalysed by aspartyl-tRNA(Asn)/glutamyl-tRNA(Gln) amidotransferase subunit A: CtCNB1_0277, CtCNB1_3233, CtCNB1_4151; aspartyl-tRNA(Asn)/glutamyl-tRNA(Gln) amidotransferase subunit B: CtCNB1_0276; aspartyl-tRNA(Asn)/glutamyl-tRNA(Gln) amidotransferase subunit C: CtCNB1_0278.
L-Glutamate => L-Glutamyl-tRNA(Glu). tRNA(Glu) + L-Glutamate + ATP <=> L-Glutamyl-tRNA(Glu) + Diphosphate + AMP (R05578, EC 6.1.1.17). Catalysed by glutamyl-tRNA synthetase: CtCNB1_1408.

[Other genes on the map]
CtCNB1_R0011: tRNA-Ala [K14218]
CtCNB1_R0027: tRNA-Ala [K14218]
CtCNB1_R0038: tRNA-Ala [K14218]
CtCNB1_R0041: tRNA-Ala [K14218]
CtCNB1_R0086: tRNA-Ala [K14218]
CtCNB1_R0002: tRNA-Arg [K14219]
CtCNB1_R0018: tRNA-Arg [K14219]
CtCNB1_R0046: tRNA-Arg [K14219]
CtCNB1_R0074: tRNA-Arg [K14219]
CtCNB1_R0075: pseudogene [K14219]
CtCNB1_R0076: tRNA-Arg [K14219]
CtCNB1_R0078: tRNA-Arg [K14219]
CtCNB1_R0064: pseudogene [K14220]
CtCNB1_R0065: tRNA-Asn [K14220]
CtCNB1_R0066: tRNA-Asn [K14220]
CtCNB1_R0067: tRNA-Asn [K14220]
CtCNB1_R0068: tRNA-Asn [K14220]
CtCNB1_R0040: tRNA-Asp [K14221]
CtCNB1_R0043: tRNA-Asp [K14221]
CtCNB1_R0035: tRNA-Cys [K14222]
CtCNB1_R0016: tRNA-Gln [K14223]
CtCNB1_R0060: tRNA-Gln [K14223]
CtCNB1_R0073: tRNA-Gln [K14223]
CtCNB1_R0039: tRNA-Glu [K14224]
CtCNB1_R0042: tRNA-Glu [K14224]
CtCNB1_R0004: tRNA-Gly [K14225]
CtCNB1_R0031: tRNA-Gly [K14225]
CtCNB1_R0032: tRNA-Gly [K14225]
CtCNB1_R0033: tRNA-Gly [K14225]
CtCNB1_R0034: tRNA-Gly [K14225]
CtCNB1_R0036: tRNA-Gly [K14225]
CtCNB1_R0058: tRNA-Gly [K14225]
CtCNB1_R0051: tRNA-His [K14226]
CtCNB1_R0052: tRNA-His [K14226]
CtCNB1_R0010: tRNA-Ile [K14227]
CtCNB1_R0026: tRNA-Ile [K14227]
CtCNB1_R0087: tRNA-Ile [K14227]
CtCNB1_R0023: tRNA-Leu [K14228]
CtCNB1_R0030: tRNA-Leu [K14228]
CtCNB1_R0037: tRNA-Leu [K14228]
CtCNB1_R0069: tRNA-Leu [K14228]
CtCNB1_R0070: tRNA-Leu [K14228]
CtCNB1_R0071: tRNA-Leu [K14228]
CtCNB1_R0019: tRNA-Lys [K14229]
CtCNB1_R0020: tRNA-Lys [K14229]
CtCNB1_R0021: tRNA-Lys [K14229]
CtCNB1_R0022: tRNA-Lys [K14229]
CtCNB1_R0049: tRNA-Lys [K14229]
CtCNB1_R0001: tRNA-Met [K14230]
CtCNB1_R0017: tRNA-Met [K14230]
CtCNB1_R0044: tRNA-Met [K14230]
CtCNB1_R0053: tRNA-Met [K14230]
CtCNB1_R0079: tRNA-Met [K14230]
CtCNB1_R0080: tRNA-Met [K14230]
CtCNB1_R0083: tRNA-Met [K14230]
CtCNB1_R0007: tRNA-Phe [K14231]
CtCNB1_R0008: tRNA-Phe [K14231]
CtCNB1_R0015: tRNA-Pro [K14232]
CtCNB1_R0045: tRNA-Pro [K14232]
CtCNB1_R0047: tRNA-Pro [K14232]
CtCNB1_R0048: tRNA-Pro [K14232]
CtCNB1_R0054: tRNA-Pro [K14232]
CtCNB1_R0063: tRNA-Pro [K14232]
CtCNB1_R0024: tRNA-Ser [K14233]
CtCNB1_R0055: tRNA-Ser [K14233]
CtCNB1_R0056: tRNA-Ser [K14233]
CtCNB1_R0072: tRNA-Ser [K14233]
CtCNB1_R0077: tRNA-Ser [K14233]
CtCNB1_R0005: tRNA-Thr [K14234]
CtCNB1_R0014: tRNA-Thr [K14234]
CtCNB1_R0062: tRNA-Thr [K14234]
CtCNB1_R0006: tRNA-Trp [K14235]
CtCNB1_R0003: tRNA-Tyr [K14236]
CtCNB1_R0050: tRNA-Val [K14237]
CtCNB1_R0057: tRNA-Val [K14237]
CtCNB1_R0059: tRNA-Val [K14237]
CtCNB1_R0061: tRNA-Val [K14237]
CtCNB1_R0081: tRNA-Val [K14237]
CtCNB1_R0082: tRNA-Val [K14237]

[Compounds on the reference map, across all species]
L-Glutamate; Glycine; L-Alanine; L-Lysine; L-Aspartate; L-Arginine; L-Glutamine; L-Serine; L-Methionine; L-Tryptophan; L-Phenylalanine; L-Tyrosine; L-Cysteine; Tetrahydrofolate; L-Leucine; L-Histidine; L-Proline; L-Asparagine; L-Valine; L-Threonine; 10-Formyltetrahydrofolate; L-Isoleucine; L-Alanyl-tRNA; O-Phospho-L-serine; L-Lysyl-tRNA; L-Leucyl-tRNA; L-Arginyl-tRNA(Arg); Glutaminyl-tRNA; Glycyl-tRNA(Gly); L-Methionyl-tRNA; L-Seryl-tRNA(Ser); L-Valyl-tRNA(Val); L-Prolyl-tRNA(Pro); L-Tyrosyl-tRNA(Tyr); L-Aspartyl-tRNA(Asp); L-Glutamyl-tRNA(Glu); L-Histidyl-tRNA(His); L-Threonyl-tRNA(Thr); L-Cysteinyl-tRNA(Cys); L-Isoleucyl-tRNA(Ile); N-Formylmethionyl-tRNA; L-Asparaginyl-tRNA(Asn); L-Phenylalanyl-tRNA(Phe); L-Tryptophanyl-tRNA(Trp); L-Glutamyl-tRNA(Gln); L-Aspartyl-tRNA(Asn); L-Seryl-tRNA(Sec); L-Selenocysteinyl-tRNA(Sec); L-Pyrrolysine; O-Phosphoseryl-tRNA(Sec); O-Phosphoseryl-tRNA(Cys); L-Pyrrolysyl-tRNA(Pyl)

[Related pathways]
Alanine, aspartate and glutamate metabolism; Glycine, serine and threonine metabolism; Cysteine and methionine metabolism; Valine, leucine and isoleucine biosynthesis; Lysine biosynthesis; Arginine and proline metabolism; Histidine metabolism; Tryptophan metabolism; Phenylalanine, tyrosine and tryptophan biosynthesis
